Glyoxylate cycle in Pandoraea iniqua

Class: Carbohydrate metabolism. Proteins placed by automatic annotation (unreviewed entries).

Sub-pathway: (S)-malate from isocitrate
Step 2 of 2: malate synthase (EC 2.3.3.9). Genes: glcB (PIN31115_00376, A0A5E4RTA9), PIN31115_05176 (A0A5E4Z8A9)
  glyoxylate + acetyl-CoA + H2O = (S)-malate + CoA + H(+) [RHEA:18181]
